A KEGG organism pathway
Organism: Podospora pseudoanserina (Eukaryotes > Fungi > Ascomycetes > Sordariomycetes)
Projected from a reference pathway through KEGG orthologs, so not all of it need apply to this organism.

Reactions
L-Methionine => S-Adenosyl-L-methionine. Orthophosphate + Diphosphate + S-Adenosyl-L-methionine <=> ATP + L-Methionine + H2O (R00177, EC 2.5.1.6). Catalysed by S-adenosylmethionine synthetase: SAM2 (QC764_116760).
cis-beta-D-Glucosyl-2-hydroxycinnamate => cis-2-Hydroxycinnamate. cis-beta-D-Glucosyl-2-hydroxycinnamate + H2O <=> cis-2-Hydroxycinnamate + D-Glucose (R04998, EC 3.2.1.21). Catalysed by beta-glucosidase: QC764_710520; beta-glucosidase: QC764_610960, BGL4_2 (QC764_703190), QC764_108840, QC764_209330, QC764_210270, CEL3A (QC764_300590), QC764_403750, BGL4_1 (QC764_509310).
3-Dehydroshikimate => 3,5-Dehydroshikimate. 3-Dehydroshikimate + NADP+ <=> 3,5-Dehydroshikimate + NADPH + H+ (R12885, EC 1.1.1.25). Catalysed by pentafunctional AROM polypeptide: ARO1 (QC764_605280).

Name of this pathway: Biosynthesis of various plant secondary metabolites - Podospora pseudoanserina
KEGG pathway ppsa00999
Class: Metabolism > Biosynthesis of other secondary metabolites
